L-lysine biosynthesis via DAP pathway in Flavobacterium terrigena

Class: Amino-acid biosynthesis. Proteins placed by automatic annotation (unreviewed entries).

Sub-pathway: (S)-tetrahydrodipicolinate from L-aspartate
Step 1 of 4: homoserine dehydrogenase (EC 1.1.1.3). Genes: SAMN05660918_1313 (A0A1H6SG74)
  L-homoserine + NADP(+) = L-aspartate 4-semialdehyde + NADPH + H(+) [RHEA:15761]
  L-homoserine + NAD(+) = L-aspartate 4-semialdehyde + NADH + H(+) [RHEA:15757]
Step 1 of 4: aspartate kinase (EC 2.7.2.4). Genes: SAMN05660918_2836 (A0A1H6XHA3)
  L-aspartate + ATP = 4-phospho-L-aspartate + ADP [RHEA:23776]
Step 2 of 4: aspartate-semialdehyde dehydrogenase (EC 1.2.1.11). Genes: asd (SAMN05660918_1408, A0A1H6SWY0)
  L-aspartate 4-semialdehyde + phosphate + NADP(+) = 4-phospho-L-aspartate + NADPH + H(+) [RHEA:24284]
Step 3 of 4: 4-hydroxy-tetrahydrodipicolinate synthase (EC 4.3.3.7). Genes: dapA (SAMN05660918_2027, A0A1H6UWV6)
  L-aspartate 4-semialdehyde + pyruvate = (2S,4S)-4-hydroxy-2,3,4,5-tetrahydrodipicolinate + H2O + H(+) [RHEA:34171]
Step 4 of 4: 4-hydroxy-tetrahydrodipicolinate reductase (EC 1.17.1.8). Genes: dapB (SAMN05660918_0047, A0A1H6Y038)
  (S)-2,3,4,5-tetrahydrodipicolinate + NAD(+) + H2O = (2S,4S)-4-hydroxy-2,3,4,5-tetrahydrodipicolinate + NADH + H(+) [RHEA:35323]
  (S)-2,3,4,5-tetrahydrodipicolinate + NADP(+) + H2O = (2S,4S)-4-hydroxy-2,3,4,5-tetrahydrodipicolinate + NADPH + H(+) [RHEA:35331]

Sub-pathway: DL-2,6-diaminopimelate from LL-2,6-diaminopimelate
Step 1 of 1: diaminopimelate epimerase (EC 5.1.1.7). Genes: dapF (SAMN05660918_1002, A0A1H6RZ19)
  (2S,6S)-2,6-diaminopimelate = meso-2,6-diaminopimelate [RHEA:15393]

Sub-pathway: L-lysine from DL-2,6-diaminopimelate
Step 1 of 1: diaminopimelate decarboxylase (EC 4.1.1.20). Genes: lysA (SAMN05660918_0241, A0A1H6Q3C3)
  meso-2,6-diaminopimelate + H(+) = L-lysine + CO2 [RHEA:15101]
